Organism: Gordonia mangrovi. Proteins placed by automatic annotation (unreviewed entries).

Sub-pathway: (S)-lactate from pyruvate
Step 1 of 1: L-lactate dehydrogenase (EC 1.1.1.27). Genes: ldh (GIY30_03030, A0A6L7GK88)
  (S)-lactate + NAD(+) = pyruvate + NADH + H(+) [RHEA:23444]

Pathway: pyruvate fermentation to lactate (fermentation) in Gordonia mangrovi.
